IMP biosynthesis via salvage pathway in Piedraia hortae CBS 480.64

Class: Purine metabolism. Proteins placed by automatic annotation (unreviewed entries).

Other members. Genes: K470DRAFT_237608 (A0A6A7BRG7)
